Organism: Acerihabitans arboris. Proteins placed by automatic annotation (unreviewed entries).

Sub-pathway: L-tryptophan from chorismate
Step 1 of 5: anthranilate synthase (EC 4.1.3.27). Genes: GRH90_06595 (A0A845SGB4)
  chorismate + L-glutamine = anthranilate + pyruvate + L-glutamate + H(+) [RHEA:21732]
Step 2 of 5: anthranilate phosphoribosyltransferase (EC 2.4.2.18). Genes: trpD (GRH90_06605, A0A845SHK3)
  N-(5-phospho-beta-D-ribosyl)anthranilate + diphosphate = 5-phospho-alpha-D-ribose 1-diphosphate + anthranilate [RHEA:11768]
Step 4 of 5: indole-3-glycerol-phosphate synthase (EC 4.1.1.48); phosphoribosylanthranilate isomerase (EC 5.3.1.24). Genes: trpCF (GRH90_06610, A0A845SME5)
  1-(2-carboxyphenylamino)-1-deoxy-D-ribulose 5-phosphate + H(+) = (1S,2R)-1-C-(indol-3-yl)glycerol 3-phosphate + CO2 + H2O [RHEA:23476]
  N-(5-phospho-beta-D-ribosyl)anthranilate = 1-(2-carboxyphenylamino)-1-deoxy-D-ribulose 5-phosphate [RHEA:21540]
Step 5 of 5: tryptophan synthase (EC 4.2.1.20). Genes: trpA (GRH90_06620, A0A845SGI3), trpB (GRH90_06615, A0A845SHA1)
  (1S,2R)-1-C-(indol-3-yl)glycerol 3-phosphate + L-serine = D-glyceraldehyde 3-phosphate + L-tryptophan + H2O [RHEA:10532]

Pathway: L-tryptophan biosynthesis (amino-acid biosynthesis) in Acerihabitans arboris.
